Menaquinone biosynthesis in Glaesserella parasuis SH0165

Genome GCF_000021885.1 (Gammaproteobacteria); 9 of 12 orthologous groups present.

- MenF, Isochorismate synthase (COG1169; EC 5.4.4.2): HAPS_RS06120 (WP_015939689.1, 424 aa)
- MenD, 2-succinyl-5-enolpyruvyl-6-hydroxy-3-cyclohexene-1-carboxylate synthase (COG1165; EC 2.2.1.9): HAPS_RS06075 (WP_015939687.1, 569 aa)
- MenH, 2-succinyl-6-hydroxy-2,4-cyclohexadiene-1-carboxylate synthase (COG0596; EC 4.2.99.20): HAPS_RS01900 (WP_012621707.1, 260 aa), HAPS_RS06080 (WP_041603149.1, 255 aa)
- MenC, O-succinylbenzoate synthase (COG1441; EC 4.2.1.113): HAPS_RS01820 (WP_012621698.1, 328 aa)
- MenE/FadK, O-succinylbenzoic acid-CoA ligase (COG0318; EC 6.2.1.26): HAPS_RS01090 (WP_012621615.1, 566 aa), HAPS_RS01910 (WP_012621708.1, 471 aa)
- MenB, 1,4-dihydroxy-2-naphthoyl-CoA synthase (COG0447; EC 4.1.3.36): HAPS_RS06900 (WP_010787032.1, 285 aa)
- FadM, 1,4-dihydroxy-2-naphthoyl-CoA hydrolase (COG0824; EC 3.1.2.28): HAPS_RS00355 (WP_005711394.1, 132 aa)
- MenA, 1,4-dihydroxy-2-naphthoate polyprenyltransferase (COG1575; EC 2.5.1.74): HAPS_RS05100 (WP_035492176.1, 301 aa)
- MtnN, Futalosine hydrolase (COG0775; EC 3.2.2.26): HAPS_RS07535 (WP_010786393.1, 230 aa)
Not found in this genome: MqnA (COG1427), Add (COG1816), MqnD (COG2107)
